One subsystem of Alloclostridium_intestinigallinarum_corn_gapFilled_adapted (ParkinsonLab/Chicken_microbiome), a genome-scale metabolic model of Candidatus Alloclostridium intestinigallinarum: 3 reactions and 4 genes.

reaction | equation | compartment | EC | gene rule | PMID
acetyl-CoA:phosphate acetyltransferase | Phosphate + Acetyl-CoA ⇌ CoA + Acetylphosphate | cytosol | 2.3.1.8 | k141_1026_1832_858 | -
Glycerol:NAD+ oxidoreductase | NAD + Glycerol ⇌ H+ + NADH + D-Glyceraldehyde | cytosol | 1.1.1.21, 1.1.1.139 | k141_485_1109_1921 or k141_87_3033_2014 | -
Propane-1,3-diol:NAD+ 1-oxidoreductase | H+ + NADH + Propanal ⇌ NAD + Optal | cytosol | 1.1.1.202 | k141_473_1576_344 or k141_87_3033_2014 | -

Genes: k141_1026_1832_858, k141_485_1109_1921, k141_87_3033_2014, k141_473_1576_344

Subsystem: ethanolamine utilization